Propanoate metabolism in Bacillus cereus subsp cytotoxis NVH 391 98
Subsystem of AGORA2 Bacillus cereus subsp cytotoxis NVH 391 98, a genome-scale metabolic model of Bacillus cereus subsp cytotoxis NVH 391 98, version 2.01. It holds 14 reactions and 22 genes.

1. 2-Hydroxybutyrate:NAD+ Oxidoreductase (2HBO), EC 1.1.1.27
   2-Hydroxybutyrate + Nicotinamide adenine dinucleotide ⇌ 2-Oxobutanoate + proton + Nicotinamide adenine dinucleotide - reduced  (cytosol)
   Genes: BCER98_RS18165 or BCER98_RS18165 or BCER98_RS07790 or BCER98_RS07790 or BCER98_RS17615 or BCER98_RS17615

2. 2-Oxobutanoate formate lyase (OBTFL), EC 2.3.1.54
   2-Oxobutanoate + Coenzyme A → Formate + Propanoyl-CoA  (cytosol)
   Genes: pflB

3. 2-Methylcitrate Synthase (MCITS), EC 2.3.3.5
   Water + Oxaloacetate + Propanoyl-CoA → 2-methylcitrate(3-) + Coenzyme A + proton  (cytosol)
   Genes: mmgD or aceB

4. 2-methylcitrate dehydratase (MCITD), EC 4.2.1.79
   2-methylcitrate(3-) → (Z)-but-2-ene-1,2,3-tricarboxylate + Water  (cytosol)
   Genes: prpD or BCER98_RS13205 or prpD

5. 2-Methylisocitrate Dehydratase (MICITDr), EC 4.2.1.99
   (Z)-but-2-ene-1,2,3-tricarboxylate + Water ⇌ (2S,3R)-3-hydroxybutane-1,2,3-tricarboxylate  (cytosol)
   Genes: acnA

6. methylisocitrate lyase (MCITL2), EC 4.1.3.30
   (2S,3R)-3-hydroxybutane-1,2,3-tricarboxylate ⇌ Pyruvate + Succinate  (cytosol)
   Genes: prpB or prpB

7. Malonyl CoA pyruvate carboxytransferase (MALCOAPYRCT)
   Malonyl-CoA + Pyruvate ⇌ Acetyl-CoA + Oxaloacetate  (cytosol)
   Genes: BCER98_RS12845 or BCER98_RS12845

8. S 2 Methyl 3 oxopropanoyl CoA pyruvate carboxyltransferase (PYRCT)
   (S)-methylmalonyl-CoA(5-) + Pyruvate ⇌ Oxaloacetate + Propanoyl-CoA  (cytosol)
   Genes: BCER98_RS12845 or BCER98_RS12845

9. Phosphate acetyltransferase (PTA2), EC 2.3.1.8
   hydrogenphosphate + Propanoyl-CoA → Coenzyme A + Propanoyl phosphate  (cytosol)
   Genes: pta or pta

10. Propionate kinase (PPAKr), EC 2.7.2.1
   ADP + Propanoyl phosphate ⇌ ATP + Propionate  (cytosol)
   Genes: ackA or ackA

11. Acetate Coenzyme A Ligase (ADP-Forming) (ACCOAL), EC 6.2.1.13
   ATP + Coenzyme A + Propionate → ADP + hydrogenphosphate + Propanoyl-CoA  (cytosol)
   Genes: unknown gene and acsA

12. Acetoacetyl Coenzyme A:Acetate Coa-Transferase (AACOAT), EC 6.2.1.16
   Acetoacetate + ATP + Coenzyme A → Acetoacetyl-CoA + AMP + Diphosphate  (cytosol)
   Genes: BCER98_RS09355 and (BCER98_RS04010 or BCER98_RS04010 or BCER98_RS16280 or BCER98_RS11565 or BCER98_RS04655 or BCER98_RS04655 or BCER98_RS16280)

13. ATP:branched-chain-fatty-acid 1-phosphotransferase (BFAPT)
   ATP + proton + Isobutyrate, 2-Methylpropanoate ⇌ 2-Methylpropanoyl phosphate + ADP  (cytosol)
   Genes: dapG or BCER98_RS07535

14. 3-Oxopropanoate:NADP+ oxidoreductase (decarboxylating, CoA-acetylating) (MMSAD5)
   Coenzyme A + 3-oxopropanoate + Nicotinamide adenine dinucleotide phosphate ⇌ proton + Malonyl-CoA + Nicotinamide adenine dinucleotide phosphate - reduced  (cytosol)
   Genes: asd or asd